Organism: Simiduia agarivorans SA1 DSM 21679, genome GCF_000305785.2 (Gammaproteobacteria); 11 of 12 orthologous groups of one pathway present.

- ArgA, N-acetylglutamate synthase (COG1246; EC 2.3.1.1): M5M_RS10530 (WP_015047472.1, 151 aa), M5M_RS13365 (WP_244431036.1, 440 aa), M5M_RS17075 (WP_024330124.1, 163 aa)
- ArgJ, Glutamate N-acetyltransferase (ornithine transacetylase) (COG1364; EC 2.3.1.1;EC 2.3.1.35): M5M_RS17545 (WP_015048852.1, 406 aa)
- ArgB, N-acetylglutamate kinase (COG0548; EC 2.7.2.8): M5M_RS12500 (WP_015047875.1, 300 aa), M5M_RS13365 (WP_244431036.1, 440 aa)
- ArgC, N-acetyl-gamma-glutamylphosphate reductase (COG0002; EC 1.2.1.38): M5M_RS09320 (WP_015047235.1, 347 aa)
- ArgD, Acetylornithine aminotransferase (COG4992; EC 2.6.1.11;EC 2.6.1.17): M5M_RS05040 (WP_015046386.1, 391 aa)
- ArgE, Acetylornithine deacetylase (COG0624; EC 3.5.1.16): M5M_RS05370 (WP_015046452.1, 376 aa), M5M_RS10675 (WP_015047501.1, 527 aa), M5M_RS13370 (WP_015048024.1, 382 aa), M5M_RS18525 (WP_015049049.1, 437 aa)
- CarA, Carbamoylphosphate synthase small subunit (COG0505; EC 6.3.5.5): M5M_RS16875 (WP_015048719.1, 378 aa)
- CarB, Carbamoylphosphate synthase large subunit (COG0458; EC 6.3.5.5): M5M_RS16880 (WP_015048720.1, 1073 aa)
- ArgF, Ornithine carbamoyltransferase (COG0078; EC 2.1.3.3): M5M_RS05045 (WP_015046387.1, 307 aa)
- ArgG, Argininosuccinate synthase (COG0137; EC 6.3.4.5): M5M_RS07855 (WP_015046958.1, 406 aa)
- ArgH, Argininosuccinate lyase (COG0165; EC 4.3.2.1): M5M_RS11655 (WP_015047702.1, 464 aa)
Not found in this genome: ArgD (COG0160)

Pathway or system: Arginine biosynthesis.
